# AA18G00178 targets

Organism: Aethionema arabicum
Source: PlantRegMap
Method: promoter scan with the factor's binding motif, no further support

Genes with the motif in their promoter (205):
AA125G00004, AA19G00460, AA44G00327, AA54G00307, AA26G00659, AA53G00307, AA87G00035, AA64G00015, AA39G00789, AA29G00162, AA40G00131, AA245G00013, AA21G00388, AA53G00549, AA54G00004, AA32G01154, AA32G00101, AA123G00018, AA1016G00002, AA43G00064, AA118G00046, AA23G00027, AA32G00186, AA21G00060, AA57G00455,
AA119G00015, AA62G00019, AA41G00045, AA32G00168, AA39G00345, AA32G00691, AA26G00513, AA395G00004, AA44G00328, AA93G00117, AA32G00493, AA8G00088, AA19G00242, AA43G00066, AA31G00386, AA43G00013, AA54G00306, AA39G00320, AA26G00304, AA40G00627, AA32G00697, AA16G00047, AA70G00029, AA156G00002, AA43G00061,
AA58G00030, AA30G00050, AA5G00174, AA40G00549, AA53G00751, AA40G00220, AA23G00034, AA30G00165, AA44G00337, AA53G00494, AA39G00616, AA93G00150, AA19G00017, AA53G00229, AA3G00289, AA136G00005, AA57G00037, AA32G00951, AA39G00330, AA29G00219, AA39G00612, AA428G00002, AA26G00173, AA44G00477, AA43G00065,
AA263G00008, AA155G00005, AA54G00190, AA101G00010, AA65G00135, AA246G00012, AA5G00202, AA67G00032, AA93G00112, AA59G00008, AA53G01265, AA87G00338, AA46G00075, AA19G00112, AA9G00024, AA21G00471, AA26G00512, AA32G00695, AA3G00286, AA39G00640, AA93G00149, AA123G00074, AA211G00002, AA32G00698, AA56G00011,
AA61G00173, AA3G00068, AA235G00002, AA126G00002, AA19G00113, AA273G00001, AA40G00275, AA61G00620, AA5G00118, AA65G00051, AA21G00168, AA10G00352, AA53G00062, AA30G00242, AA53G00059, AA19G00295, AA32G00471, AA160G00006, AA10G00202, AA204G00006, AA26G00303, AA57G00194, AA262G00002, AA37G00032, AA61G00605,
AA32G00402, AA5G00203, AA40G00018, AA30G00375, AA53G00363, AA7G00101, AA8G00052, AA84G00010, AA53G00376, AA30G00237, AA102G00093, AA43G00059, AA32G01065, AA72G00013, AA4G00239, AA59G00010, AA3G00051, AA21G00147, AA53G00060, AA32G01205, AA39G00445, AA49G00026, AA172G00008, AA32G00696, AA19G00098,
AA60G00280, AA3G00288, AA33G00269, AA2G00094, AA54G00125, AA39G00705, AA81G00017, AA53G00061, AA39G00444, AA32G00383, AA1225G00001, AA246G00004, AA44G00039, AA22G00044, AA3G00287, AA43G00063, AA75G00001, AA39G00403, AA20G00065, AA44G00662, AA1016G00004, AA3G00234, AA29G00291, AA32G00694, AA15G00023,
AA44G00034, AA53G00063, AA31G00049, AA32G01104, AA77G00006, AA43G00060, AA4G00126, AA43G00062, AA153G00001, AA39G00700, AA125G00003, AA53G00064, AA56G00039, AA53G00065, AA5G00179, AA58G00010, AA53G00452, AA15G00022, AA26G00755, AA20G00016, AA119G00001, AA32G00693, AA26G00520, AA23G00064, AA21G00434,
AA12G00106, AA5G00125, AA53G01383, AA32G00692, AA12G00059
